Protein processing in endoplasmic reticulum - Pungitius pungitius (ninespine stickleback)
KEGG pathway ppug04141
Organism: Pungitius pungitius (ninespine stickleback) (Eukaryotes > Animals > Fishes > other Teleostei)
The steps and any description are KEGG's general ones. This genome's genes are matched to them by orthology.
Class: Genetic Information Processing > Folding, sorting and degradation

The endoplasmic reticulum (ER) is a subcellular organelle where proteins are folded with the help of lumenal chaperones. Newly synthesized peptides enter the ER via the sec61 pore and are glycosylated. Correctly folded proteins are packaged into transport vesicles that shuttle them to the Golgi complex. Misfolded proteins are retained within the ER lumen in complex with molecular chaperones. Proteins that are terminally misfolded bind to BiP and are directed toward degradation through the proteasome in a process called ER-associated degradation (ERAD). Accumulation of misfolded proteins in the ER causes ER stress and activates a signaling pathway called the unfolded protein response (UPR). In certain severe situations, however, the protective mechanisms activated by the UPR are not sufficient to restore normal ER function and cells die by apoptosis.

## Interactions and regulation (reference wiring, genes placed by orthology)
  Key: -> activation, -| inhibition, => induced expression, =| repressed expression, --- binding, -+- dissociation, ..> indirect effect, -/- lost interaction, ... state change.
  sec13/sec31b/sec31a --- sec23b group (sec23b, sec23a, sec24b, sec24c, sec24a, sec24d, si:dkey-13n15.2); sar1aa/sar1ab/sar1b
  preb -> sar1aa/sar1ab/sar1b
  ero1b -> p4hb group (p4hb, pdia4, pdia6, txndc5)
  bcap31 --- the complex of ssr1 group (ssr1, ssr2, ssr4, 119193953 [SSR1]) + sec61a1a group (sec61a1a, sec61b, sec61g, 119230108 [SEC61A])
  svip -| ubxn1 group (ubxn1, ubxn4, ubxn2a, ubxn6, nsfl1c); nploc4
  svip --- vcp/zgc:136908
  ubxn1 group --- vcp/zgc:136908
  nploc4 --- vcp/zgc:136908; ufd1l
  eif2ak3 -> eif2s1b (phosphorylation)
  eif2ak3 -> nfe2l2a
  eif2s1b -> atf4a/atf4b
  atf4a/atf4b -> ddit3
  ddit3 -| bcl2b
  nfe2l2a -> ddit3
  wfs1b/wfs1a -| atf6/atf6b
  atf6/atf6b -> ddit3
  ern2/119219859 [ERN1] -> traf2a/traf2b/119226924 [TRAF2]; xbp1
  traf2a/traf2b/119226924 [TRAF2] -> map3k5/si:ch211-1i11.3
  map3k5/si:ch211-1i11.3 -> map2k7
  map2k7 -> mapk9 group (mapk9, mapk8a, mapk10, 119212533 [JNK])
  xbp1 -> ddit3
  bcl2b -| zgc:153993/119220118 [BAX]/119220309 [BAX]
  zgc:153993/119220118 [BAX]/119220309 [BAX] -> capn1a group (capn1a, capn1b, capn1, capn2l, capn2b, 119215001 [CAPN1], 119227499 [CAPN1], 119214540 [CAPN2], 119214541 [CAPN2])

## Genes
  ost4 (119195412): dolichyl-diphosphooligosaccharide---protein glycosyltransferase subunit 4 [K00730]
  mogs (119218365): mannosyl-oligosaccharide glucosidase [K01228; EC 3.2.1.106]
  man1a1 (119194689): mannosyl-oligosaccharide alpha-1,2-mannosidase [K01230; EC 3.2.1.113]
  119197986: mannosyl-oligosaccharide alpha-1,2-mannosidase [K01230; EC 3.2.1.113]
  man1a2 (119228357): mannosyl-oligosaccharide alpha-1,2-mannosidase [K01230; EC 3.2.1.113]
  capn1a (119214658): calpain-1 [K01367; EC 3.4.22.52]
  119215001: calpain-1 [K01367; EC 3.4.22.52]
  capn1b (119217603): calpain-1 [K01367; EC 3.4.22.52]
  capn1 (119223501): calpain-1 [K01367; EC 3.4.22.52]
  119227499: calpain-1 [K01367; EC 3.4.22.52]
  ngly1 (119219614): peptide-N4-(N-acetyl-beta-glucosaminyl)asparagine amidase [K01456; EC 3.5.1.52]
  zgc:153993 (119198089): apoptosis regulator BAX [K02159]
  119220118: apoptosis regulator BAX [K02159]
  119220309: apoptosis regulator BAX [K02159]
  bcl2b (119209072): apoptosis regulator Bcl-2 [K02161]
  skp1 (119215587): S-phase kinase-associated protein 1 [K03094]
  traf2a (119225392): TNF receptor-associated factor 2 [K03173; EC 2.3.2.27]
  119226924: TNF receptor-associated factor 2 [K03173; EC 2.3.2.27]
  traf2b (119226959): TNF receptor-associated factor 2 [K03173; EC 2.3.2.27]
  eif2s1b (119194777): translation initiation factor 2 subunit 1 [K03237]
  hsc70 (119197470): heat shock cognate 71 kDa protein [K03283]
  hspa8b (119210359): heat shock protein family A (Hsp70) member 8b [K03283]
  hspa8 (119215396): heat shock cognate 71 kDa protein [K03283]
  119220507: heat shock 70 kDa protein 1-like [K03283]
  119220647: heat shock 70 kDa protein 1 [K03283]
  hspa1b (119223340): heat shock 70 kDa protein-like [K03283]
  119198294: cullin 1 [K03347]
  119214540: calpain-2 [K03853; EC 3.4.22.53]
  119214541: calpain-2 [K03853; EC 3.4.22.53]
  capn2l (119217601): calpain-2 [K03853; EC 3.4.22.53]
  capn2b (119217602): calpain-2 [K03853; EC 3.4.22.53]
  rbx1 (119220154): E3 ubiquitin-protein ligase RBX1 [K03868; EC 2.3.2.32]
  hsp90ab1 (119194741): molecular chaperone HtpG [K04079]
  hsp90aa1.1 (119194923): molecular chaperone HtpG [K04079]
  hsp90aa1.2 (119195059): molecular chaperone HtpG [K04079]
  atf4a (119217987): cyclic AMP-dependent transcription factor ATF-4 [K04374]
  atf4b (119220723): activating transcription factor 4b [K04374]
  map3k5 (119194695): mitogen-activated protein kinase kinase kinase 5 [K04426; EC 2.7.11.25]
  si:ch211-1i11.3 (119198012): mitogen-activated protein kinase kinase kinase 5 [K04426; EC 2.7.11.25]
  map2k7 (119218454): mitogen-activated protein kinase kinase 7 [K04431; EC 2.7.12.2]
  mapk9 (119210947): mitogen-activated protein kinase 9 [K04440; EC 2.7.11.24]
  119212533: mitogen-activated protein kinase 8/9/10 (c-Jun N-terminal kinase) [K04440; EC 2.7.11.24]
  mapk8a (119213781): mitogen-activated protein kinase 8 isoform X1 [K04440; EC 2.7.11.24]
  mapk10 (119226214): mitogen-activated protein kinase 10 isoform X1 [K04440; EC 2.7.11.24]
  ddit3 (119229501): DNA damage-inducible transcript 3 protein isoform X1 [K04452]
  ubqln4 (119197322): ubiquilin [K04523]
  119219390: ubiquilin [K04523]
  ube2j2 (119193879): ubiquitin-conjugating enzyme E2 J2 [K04554; EC 2.3.2.23]
  ube2g2 (119228973): ubiquitin-conjugating enzyme E2 G2 [K04555; EC 2.3.2.23]
  prkn (119214569): parkin [K04556; EC 2.3.2.31]
  ssr4 (119222815): translocon-associated protein subunit delta [K04571]
  ganabb (119211311): mannosyl-oligosaccharide alpha-1,3-glucosidase [K05546; EC 3.2.1.207]
  nfe2l2a (119228519): nuclear factor erythroid 2-related factor 2a isoform X1 [K05638]
  ube2d2 (119210532): ubiquitin-conjugating enzyme E2 D [K06689; EC 2.3.2.23]
  119211567: ubiquitin-conjugating enzyme E2 D [K06689; EC 2.3.2.23]
  ube2d1b (119213099): ubiquitin-conjugating enzyme E2 D [K06689; EC 2.3.2.23]
  119213765: ubiquitin-conjugating enzyme E2 D [K06689; EC 2.3.2.23]
  ube2d4 (119224605): ubiquitin-conjugating enzyme E2 D [K06689; EC 2.3.2.23]
  119227470: ubiquitin-conjugating enzyme E2 D [K06689; EC 2.3.2.23]
  119197672: dolichyl-diphosphooligosaccharide--protein glycosyltransferase subunit STT3B-like [K07151; EC 2.4.99.18]
  119219693: dolichyl-diphosphooligosaccharide--protein glycosyltransferase subunit STT3B isoform X1 [K07151; EC 2.4.99.18]
  sec61g (119198380): protein transport protein SEC61 subunit gamma and related proteins [K07342]
  mbtps2 (119198876): S2P endopeptidase [K07765; EC 3.4.24.85]
  sar1aa (119212973): GTP-binding protein SAR1 [K07953; EC 3.6.5.-]
  sar1ab (119213995): GTP-binding protein SAR1 [K07953; EC 3.6.5.-]
  sar1b (119215584): GTP-binding protein SAR1 [K07953; EC 3.6.5.-]
  canx (119210151): calnexin [K08054]
  pdia3 (119196329): protein disulfide-isomerase A3 [K08056; EC 5.3.4.1]
  119219679: protein disulfide-isomerase A3 [K08056; EC 5.3.4.1]
  calr (119216348): calreticulin [K08057]
  prkcsh (119220225): protein kinase C substrate 80K-H [K08288]
  119222185: protein kinase C substrate 80K-H [K08288]
  mbtps1 (119196315): membrane-bound transcription factor site-1 protease [K08653; EC 3.4.21.112]
  ern2 (119217466): serine/threonine-protein kinase/endoribonuclease IRE1 [K08852; EC 2.7.11.1, 3.1.26.-]
  119219859: serine/threonine-protein kinase/endoribonuclease IRE1 [K08852; EC 2.7.11.1, 3.1.26.-]
  eif2ak3 (119227633): eukaryotic translation initiation factor 2-alpha kinase 3 [K08860; EC 2.7.11.1]
  xbp1 (119225297): X-box-binding protein 1 [K09027]
  atf6b (119218950): LOW QUALITY PROTEIN: cyclic AMP-dependent transcription factor ATF-6 beta [K09049]
  atf6 (119216735): cyclic AMP-dependent transcription factor ATF-6 alpha [K09054]
  sec61b (119197842): protein transport protein SEC61 subunit beta [K09481]
  hspa4l (119228124): heat shock protein 110kDa [K09485]
  hyou1 (119215392): hypoxia up-regulated 1 [K09486]
  hspa5 (119226449): endoplasmic reticulum chaperone BiP [K09490; EC 5.6.1.10]
  dnaja1 (119218278): DnaJ homolog subfamily A member 1 [K09502]
  dnaja2b (119195513): DnaJ homolog subfamily A member 2 [K09503]
  dnaja2a (119225914): DnaJ homolog subfamily A member 2 [K09503]
  dnajb1b (119217401): DnaJ homolog subfamily B member 1 [K09507]
  dnajb1a (119220460): DnaJ homolog subfamily B member 1 [K09507]
  dnajb2 (119228861): DnaJ homolog subfamily B member 2 [K09508]
  dnajb11 (119228565): DnaJ homolog subfamily B member 11 [K09517]
  dnajb12b (119212759): DnaJ homolog subfamily B member 12 [K09518]
  dnajb12a (119214440): DnaJ homolog subfamily B member 12 [K09518]
  dnajc1 (119209715): DnaJ homolog subfamily C member 1 [K09521]
  dnajc3b (119222488): DnaJ homolog subfamily C member 3 [K09523]
  dnajc3a (119229289): DnaJ homolog subfamily C member 3 [K09523]
  dnajc5ga (119194588): DnaJ homolog subfamily C member 5 [K09525]
  119209134: DnaJ homolog subfamily C member 5 [K09525]
  dnajc5ab (119221725): DnaJ homolog subfamily C member 5 [K09525]
  119222424: DnaJ homolog subfamily C member 5 [K09525]
  dnajc5gb (119227639): DnaJ homolog subfamily C member 5 [K09525]
  dnajc10 (119229201): DnaJ homolog subfamily C member 10 [K09530; EC 1.8.4.-]
  sec63 (119194717): translocation protein SEC63 [K09540]
  cryaa (119216212): crystallin, alpha A [K09541]
  hspb6 (119197501): crystallin, alpha B [K09542]
  119215941: crystallin, alpha B [K09542]
  bag1 (119209649): BCL2-associated athanogene 1 [K09555]
  bag2 (119214094): BCL2-associated athanogene 2 [K09556]
  stub1 (119212678): STIP1 homology and U-box containing protein 1 [K09561; EC 2.3.2.27]
  hspbp1 (119220138): hsp70-interacting protein [K09562]
  p4hb (119217669): protein disulfide-isomerase A1 [K09580; EC 5.3.4.1]
  pdia4 (119198411): protein disulfide-isomerase A4 [K09582; EC 5.3.4.1]
  pdia6 (119194939): protein disulfide-isomerase A6 [K09584; EC 5.3.4.1]
  lman1 (119226981): lectin, mannose-binding 1 [K10080]
  lman2 (119211199): lectin, mannose-binding 2 [K10082]
  edem1 (119229635): ER degradation enhancer, mannosidase alpha-like 1 [K10084]
  edem2 (119223325): ER degradation enhancer, mannosidase alpha-like 2 [K10085]
  edem3 (119216219): ER degradation enhancer, mannosidase alpha-like 3 [K10086]
  si:ch211-282j22.3 (119226503): ER degradation enhancer, mannosidase alpha-like 3 [K10086]
  os9 (119229542): protein OS-9 [K10088]
  fbxo2 (119229702): F-box protein 2 [K10099]
  ube2g1a (119215530): ubiquitin-conjugating enzyme E2 G1 [K10575; EC 2.3.2.23]
  119225393: ubiquitin-conjugating enzyme E2 G1 [K10575; EC 2.3.2.23]
  119226471: ubiquitin-conjugating enzyme E2 G1 [K10575; EC 2.3.2.23]
  ube2j1 (119194985): ubiquitin-conjugating enzyme E2 J1 [K10578; EC 2.3.2.23]
  ube4b (119222385): ubiquitin conjugation factor E4 B [K10597; EC 2.3.2.27]
  syvn1 (119211572): E3 ubiquitin-protein ligase synoviolin [K10601; EC 2.3.2.27]
  119227701: E3 ubiquitin-protein ligase AMFR [K10636; EC 2.3.2.36]
  rnf5 (119219389): E3 ubiquitin-protein ligase RNF5/185 [K10666; EC 2.3.2.27]
  rnf185 (119226908): E3 ubiquitin-protein ligase RNF5/185 [K10666; EC 2.3.2.27]
  rad23ab (119216158): RAD23 homolog A, nucleotide excision repair protein b [K10839]
  rad23aa (119220850): RAD23 homolog A, nucleotide excision repair protein a [K10839]
  rad23b (119227013): UV excision repair protein RAD23 homolog B [K10839]
  sec61a1a (119230018): protein transport protein SEC61 subunit alpha [K10956]
  119230108: protein transport protein SEC61 subunit alpha [K10956]
  ero1b (119217959): ERO1-like protein beta [K10976; EC 1.8.4.-]
  derl1 (119197123): Derlin-1 [K11519]
  uggt1 (119227975): UDP-glucose:glycoprotein glucosyltransferase [K11718; EC 2.4.1.-]
  uggt2 (119229288): UDP-glucose:glycoprotein glucosyltransferase [K11718; EC 2.4.1.-]
  atxn3 (119227696): ataxin-3 [K11863; EC 3.4.22.-]
  sec62 (119204538): translocation protein SEC62 [K12275]
  rpn1 (119230034): dolichyl-diphosphooligosaccharide---protein glycosyltransferase subunit 1 (ribophorin I) [K12666]
  rpn2 (119229712): dolichyl-diphosphooligosaccharide---protein glycosyltransferase subunit 2 (ribophorin II) [K12667]
  dad1 (119209868): dolichyl-diphosphooligosaccharide---protein glycosyltransferase subunit DAD1/OST2 [K12668]
  ddost (119223296): dolichyl-diphosphooligosaccharide---protein glycosyltransferase subunit DDOST/WBP1 [K12670]
  119193953: translocon-associated protein subunit alpha [K13249]
  ssr1 (119198324): translocon-associated protein subunit alpha [K13249]
  ssr2 (119218824): translocon-associated protein subunit beta [K13250]
  zgc:136908 (119217639): transitional endoplasmic reticulum ATPase [K13525]
  vcp (119224488): transitional endoplasmic reticulum ATPase [K13525]
  yod1 (119194110): ubiquitin thioesterase OTU1 [K13719; EC 3.1.2.-]
  txndc5 (119198518): thioredoxin domain-containing protein 5 [K13984; EC 5.3.4.1]
  119224921: Derlin-2/3 [K13989]
  derl2 (119226724): Derlin-2/3 [K13989]
  ckap4 (119210353): cytoskeleton-associated protein 4 [K13999]
  rrbp1a (119213962): ribosome-binding protein 1 [K14000]
  rrbp1b (119217535): ribosome-binding protein 1 [K14000]
  sil1 (119210866): nucleotide exchange factor SIL1 [K14001]
  preb (119197894): prolactin regulatory element-binding protein [K14003]
  sec13 (119194225): protein SEC13 homolog [K14004]
  sec31b (119212853): protein transport protein SEC31 [K14005]
  sec31a (119226616): protein transport protein SEC31 [K14005]
  sec23b (119218137): protein transport protein SEC23 [K14006]
  sec23a (119227951): protein transport protein SEC23 [K14006]
  sec24b (119210213): protein transport protein SEC24 [K14007]
  sec24c (119212830): protein transport protein SEC24 [K14007]
  sec24a (119215621): protein transport protein SEC24 [K14007]
  sec24d (119221685): protein transport protein SEC24 [K14007]
  si:dkey-13n15.2 (119224828): protein transport protein SEC24 [K14007]
  erlec1 (119213862): endoplasmic reticulum lectin 1 [K14008]
  bcap31 (119222856): B-cell receptor-associated protein 31 [K14009]
  tram1 (119198663): translocating chain-associated membrane protein 1 [K14010]
  zgc:113278 (119222018): translocating chain-associated membrane protein 1 [K14010]
  ubxn6 (119216557): UBX domain-containing protein 6 [K14011]
  nsfl1c (119222509): UBX domain-containing protein 1 [K14012]
  svip (119196294): small VCP/p97-interacting protein [K14014]
  nploc4 (119213138): nuclear protein localization protein 4 [K14015]
  ufd1l (119225575): ubiquitin fusion degradation protein 1 [K14016]
  plaa (119222413): phospholipase A-2-activating protein [K14018]
  wfs1b (119211257): wolfamin [K14020]
  wfs1a (119218662): wolfamin [K14020]
  selenos (119197664): selenoprotein S [K14025]
  sel1l (119194995): SEL1 protein [K14026]
  herpud1 (119195573): homocysteine-responsive endoplasmic reticulum-resident ubiquitin-like domain member 1 protein [K14027]
  magt1 (119210680): dolichyl-diphosphooligosaccharide---protein glycosyltransferase subunit MAGT1/TUSC3 [K19478]
  tusc3 (119218335): dolichyl-diphosphooligosaccharide---protein glycosyltransferase subunit MAGT1/TUSC3 [K19478]
  man1b1a (119226654): endoplasmic reticulum Man9GlcNAc2 1,2-alpha-mannosidase [K23741; EC 3.2.1.209]
  ubxn1 (119211326): UBX domain-containing protein 1/4 [K24348]
  ubxn4 (119229270): UBX domain-containing protein 1/4 [K24348]
  ubxn2a (119194681): UBX domain-containing protein 2A [K24349]
  ostc (119223565): oligosaccharyltransferase complex subunit OSTC [K26501]
  tmem258 (119196649): transmembrane protein 258 [K26502]
  krtcap2 (119197375): dolichyl-diphosphooligosaccharide--protein glycosyltransferase subunit KCP2 [K28202]
